Arachidonic acid metabolism in Caenorhabditis elegans
Subsystem of Worm-GEM, a genome-scale metabolic model of Caenorhabditis elegans, version 2.1.0. It holds 87 reactions and 88 genes.

1. unspecific monooxygenase (arachidonate), EC 1.14.14.1
   arachidonate + H+ + NADPH + O2 -> 7-HETE + H2O + NADP+  (cytosol)
   Genes: cyp-13A1 or cyp-13A10 or cyp-13A11 or cyp-13A2 or cyp-13A3 or cyp-13A4 or cyp-13A5 or cyp-13A6 or cyp-13A7 or cyp-13A8 or cyp-33A1 or cyp-33C2 or cyp-33C4 or cyp-33B1 or cyp-33D1 or cyp-33D3 or cyp-33C1 or cyp-33C11 or cyp-33C3 or cyp-33C5 or cyp-33C6 or cyp-33C7 or cyp-33C8 or cyp-33C9

2. unspecific monooxygenase (arachidonate), EC 1.14.14.1
   arachidonate + H+ + NADPH + O2 -> 8-HETE + H2O + NADP+  (cytosol)
   Genes: cyp-13A1 or cyp-13A10 or cyp-13A11 or cyp-13A2 or cyp-13A3 or cyp-13A4 or cyp-13A5 or cyp-13A6 or cyp-13A7 or cyp-13A8 or cyp-33A1 or cyp-33C2 or cyp-33C4 or cyp-33B1 or cyp-33D1 or cyp-33D3 or cyp-33C1 or cyp-33C11 or cyp-33C3 or cyp-33C5 or cyp-33C6 or cyp-33C7 or cyp-33C8 or cyp-33C9

3. unspecific monooxygenase (arachidonate), EC 1.14.14.1
   arachidonate + H+ + NADPH + O2 -> 9-HETE + H2O + NADP+  (cytosol)
   Genes: cyp-13A1 or cyp-13A10 or cyp-13A11 or cyp-13A2 or cyp-13A3 or cyp-13A4 or cyp-13A5 or cyp-13A6 or cyp-13A7 or cyp-13A8 or cyp-33A1 or cyp-33C2 or cyp-33C4 or cyp-33B1 or cyp-33D1 or cyp-33D3 or cyp-33C1 or cyp-33C11 or cyp-33C3 or cyp-33C5 or cyp-33C6 or cyp-33C7 or cyp-33C8 or cyp-33C9

4. arachidonic acid:oxygen 1-oxidoreductase, EC 1.14.14.1, 1.14.15.3
   arachidonate + H+ + NADPH + O2 -> 20-HETE + H2O + NADP+  (cytosol)
   Genes: cyp-13A1 or cyp-13A10 or cyp-13A11 or cyp-13A2 or cyp-13A3 or cyp-13A4 or cyp-13A5 or cyp-13A6 or cyp-13A7 or cyp-13A8 or cyp-33A1 or cyp-33C2 or cyp-33C4 or cyp-33B1 or cyp-33D1 or cyp-33D3 or cyp-33C1 or cyp-33C11 or cyp-33C3 or cyp-33C5 or cyp-33C6 or cyp-33C7 or cyp-33C8 or cyp-33C9

5. unspecific monooxygenase (arachidonate), EC 1.14.14.1
   arachidonate + H+ + NADPH + O2 -> 11-HETE + H2O + NADP+  (cytosol)
   Genes: cyp-13A1 or cyp-13A10 or cyp-13A11 or cyp-13A2 or cyp-13A3 or cyp-13A4 or cyp-13A5 or cyp-13A6 or cyp-13A7 or cyp-13A8 or cyp-33A1 or cyp-33C2 or cyp-33C4 or cyp-33B1 or cyp-33D1 or cyp-33D3 or cyp-33C1 or cyp-33C11 or cyp-33C3 or cyp-33C5 or cyp-33C6 or cyp-33C7 or cyp-33C8 or cyp-33C9

6. unspecific monooxygenase (arachidonate), EC 1.14.14.1
   arachidonate + H+ + NADPH + O2 -> 13-HETE + H2O + NADP+  (cytosol)
   Genes: cyp-13A1 or cyp-13A10 or cyp-13A11 or cyp-13A2 or cyp-13A3 or cyp-13A4 or cyp-13A5 or cyp-13A6 or cyp-13A7 or cyp-13A8 or cyp-33A1 or cyp-33C2 or cyp-33C4 or cyp-33B1 or cyp-33D1 or cyp-33D3 or cyp-33C1 or cyp-33C11 or cyp-33C3 or cyp-33C5 or cyp-33C6 or cyp-33C7 or cyp-33C8 or cyp-33C9

7. unspecific monooxygenase (arachidonate), EC 1.14.14.1
   arachidonate + H+ + NADPH + O2 -> 16(R)-HETE + H2O + NADP+  (cytosol)
   Genes: cyp-13A1 or cyp-13A10 or cyp-13A11 or cyp-13A2 or cyp-13A3 or cyp-13A4 or cyp-13A5 or cyp-13A6 or cyp-13A7 or cyp-13A8 or cyp-33A1 or cyp-33C2 or cyp-33C4 or cyp-33B1 or cyp-33D1 or cyp-33D3 or cyp-33C1 or cyp-33C11 or cyp-33C3 or cyp-33C5 or cyp-33C6 or cyp-33C7 or cyp-33C8 or cyp-33C9

8. unspecific monooxygenase (arachidonate), EC 1.14.14.1
   arachidonate + H+ + NADPH + O2 -> 17-HETE + H2O + NADP+  (cytosol)
   Genes: cyp-13A1 or cyp-13A10 or cyp-13A11 or cyp-13A2 or cyp-13A3 or cyp-13A4 or cyp-13A5 or cyp-13A6 or cyp-13A7 or cyp-13A8 or cyp-33A1 or cyp-33C2 or cyp-33C4 or cyp-33B1 or cyp-33D1 or cyp-33D3 or cyp-33C1 or cyp-33C11 or cyp-33C3 or cyp-33C5 or cyp-33C6 or cyp-33C7 or cyp-33C8 or cyp-33C9

9. unspecific monooxygenase (arachidonate), EC 1.14.14.1
   arachidonate + H+ + NADPH + O2 -> 18-HETE + H2O + NADP+  (cytosol)
   Genes: cyp-13A1 or cyp-13A10 or cyp-13A11 or cyp-13A2 or cyp-13A3 or cyp-13A4 or cyp-13A5 or cyp-13A6 or cyp-13A7 or cyp-13A8 or cyp-33A1 or cyp-33C2 or cyp-33C4 or cyp-33B1 or cyp-33D1 or cyp-33D3 or cyp-33C1 or cyp-33C11 or cyp-33C3 or cyp-33C5 or cyp-33C6 or cyp-33C7 or cyp-33C8 or cyp-33C9

10. unspecific monooxygenase (arachidonate), EC 1.14.14.1
   arachidonate + H+ + NADPH + O2 -> 19(S)-HETE + H2O + NADP+  (cytosol)
   Genes: cyp-13A1 or cyp-13A10 or cyp-13A11 or cyp-13A2 or cyp-13A3 or cyp-13A4 or cyp-13A5 or cyp-13A6 or cyp-13A7 or cyp-13A8 or cyp-33A1 or cyp-33C2 or cyp-33C4 or cyp-33B1 or cyp-33D1 or cyp-33D3 or cyp-33C1 or cyp-33C11 or cyp-33C3 or cyp-33C5 or cyp-33C6 or cyp-33C7 or cyp-33C8 or cyp-33C9

11. unspecific monooxygenase (arachidonate), EC 1.14.14.1
   arachidonate + H+ + NADPH + O2 -> 5,6-EET + H2O + NADP+  (cytosol)
   Genes: cyp-13A1 or cyp-13A10 or cyp-13A11 or cyp-13A2 or cyp-13A3 or cyp-13A4 or cyp-13A5 or cyp-13A6 or cyp-13A7 or cyp-13A8 or cyp-33A1 or cyp-33C2 or cyp-33C4 or cyp-33B1 or cyp-33D1 or cyp-33D3 or cyp-33C1 or cyp-33C11 or cyp-33C3 or cyp-33C5 or cyp-33C6 or cyp-33C7 or cyp-33C8 or cyp-33C9

12. 5,6-EET hydrolase, EC 3.3.2.9, 3.3.2.10
   5,6-EET + H2O -> 5,6-DHET  (cytosol)
   Genes: W01A11.1

13. unspecific monooxygenase (arachidonate), EC 1.14.14.1
   arachidonate + FADH2 + O2 -> 5,6-EET + FAD + H2O  (cytosol)
   Genes: cyp-13A1 or cyp-13A10 or cyp-13A11 or cyp-13A2 or cyp-13A3 or cyp-13A4 or cyp-13A5 or cyp-13A6 or cyp-13A7 or cyp-13A8 or cyp-33A1 or cyp-33C2 or cyp-33C4 or cyp-33B1 or cyp-33D1 or cyp-33D3 or cyp-33C1 or cyp-33C11 or cyp-33C3 or cyp-33C5 or cyp-33C6 or cyp-33C7 or cyp-33C8 or cyp-33C9
   Evidence: PMID 8651708

14. unspecific monooxygenase (arachidonate), EC 1.14.14.1
   arachidonate + FADH2 + O2 -> 5,6-EET + FAD + H2O  (endoplasmic reticulum)
   Genes: cyp-13A1 or cyp-13A10 or cyp-13A11 or cyp-13A2 or cyp-13A3 or cyp-13A4 or cyp-13A5 or cyp-13A6 or cyp-13A7 or cyp-13A8 or cyp-33A1 or cyp-33C2 or cyp-33C4 or cyp-33B1 or cyp-33D1 or cyp-33D3 or cyp-33C1 or cyp-33C11 or cyp-33C3 or cyp-33C5 or cyp-33C6 or cyp-33C7 or cyp-33C8 or cyp-33C9
   Evidence: PMID 8651708

15. unspecific monooxygenase (arachidonate), EC 1.14.14.1
   arachidonate + H+ + NADPH + O2 -> 8,9-EET + H2O + NADP+  (cytosol)
   Genes: cyp-13A1 or cyp-13A10 or cyp-13A11 or cyp-13A2 or cyp-13A3 or cyp-13A4 or cyp-13A5 or cyp-13A6 or cyp-13A7 or cyp-13A8 or cyp-33A1 or cyp-33C2 or cyp-33C4 or cyp-33B1 or cyp-33D1 or cyp-33D3 or cyp-33C1 or cyp-33C11 or cyp-33C3 or cyp-33C5 or cyp-33C6 or cyp-33C7 or cyp-33C8 or cyp-33C9

16. 8,9-EET hydrolase, EC 3.3.2.9, 3.3.2.10
   8,9-EET + H2O -> 8,9-DHET  (cytosol)
   Genes: W01A11.1

17. unspecific monooxygenase (arachidonate), EC 1.14.14.1
   arachidonate + FADH2 + O2 -> 8,9-EET + FAD + H2O  (cytosol)
   Genes: cyp-13A1 or cyp-13A10 or cyp-13A11 or cyp-13A2 or cyp-13A3 or cyp-13A4 or cyp-13A5 or cyp-13A6 or cyp-13A7 or cyp-13A8 or cyp-33A1 or cyp-33C2 or cyp-33C4 or cyp-33B1 or cyp-33D1 or cyp-33D3 or cyp-33C1 or cyp-33C11 or cyp-33C3 or cyp-33C5 or cyp-33C6 or cyp-33C7 or cyp-33C8 or cyp-33C9
   Evidence: PMID 8651708

18. unspecific monooxygenase (arachidonate), EC 1.14.14.1
   arachidonate + FADH2 + O2 -> 8,9-EET + FAD + H2O  (endoplasmic reticulum)
   Genes: cyp-13A1 or cyp-13A10 or cyp-13A11 or cyp-13A2 or cyp-13A3 or cyp-13A4 or cyp-13A5 or cyp-13A6 or cyp-13A7 or cyp-13A8 or cyp-33A1 or cyp-33C2 or cyp-33C4 or cyp-33B1 or cyp-33D1 or cyp-33D3 or cyp-33C1 or cyp-33C11 or cyp-33C3 or cyp-33C5 or cyp-33C6 or cyp-33C7 or cyp-33C8 or cyp-33C9
   Evidence: PMID 8651708

19. unspecific monooxygenase (arachidonate), EC 1.14.14.1
   arachidonate + H+ + NADPH + O2 -> 11,12-EET + H2O + NADP+  (cytosol)
   Genes: cyp-13A1 or cyp-13A10 or cyp-13A11 or cyp-13A2 or cyp-13A3 or cyp-13A4 or cyp-13A5 or cyp-13A6 or cyp-13A7 or cyp-13A8 or cyp-33A1 or cyp-33C2 or cyp-33C4 or cyp-33B1 or cyp-33D1 or cyp-33D3 or cyp-33C1 or cyp-33C11 or cyp-33C3 or cyp-33C5 or cyp-33C6 or cyp-33C7 or cyp-33C8 or cyp-33C9

20. 11,12-EET hydrolase, EC 3.3.2.9, 3.3.2.10
   11,12-EET + H2O -> 11,12-DHET  (cytosol)
   Genes: W01A11.1

21. 3-hydroxyacyl-CoA dehydrogenase (11,12-EET), EC 1.1.1.35, 1.3.3.6, 2.3.1.176, 2.3.1.16, 3.1.2.2, 4.2.1.17, 5.1.99.4, 6.2.1.-
   11,12-EET + ATP + CoA + 2 H2O + NAD+ + O2 -> 9,10-epoxy-(6Z,12Z)-octadecadienoic acid + acetyl-CoA + AMP + H2O2 + NADH + PPi  (cytosol)
   Genes: ard-1 or ech-1.1 or ech-1.2 or acox-3 or C37H5.13 or F25E2.3 or T05E7.1 or ech-6 or acs-20 or dhs-28 or hadb-1 or B0272.3 or W09D6.1 or acox-1.1 or acox-1.2 or acox-1.3 or acox-1.4 or acs-1 or acs-2 or acaa-2 or acs-11 or acs-21 or C24A3.4 or ZK892.4

22. 3-hydroxyacyl-CoA dehydrogenase (9,10-epoxy-(6Z,12Z)-octadecadienoic acid), EC 1.1.1.35, 1.3.3.6, 2.3.1.176, 2.3.1.16, 3.1.2.2, 4.2.1.17, 5.1.99.4, 6.2.1.-
   9,10-epoxy-(6Z,12Z)-octadecadienoic acid + ATP + CoA + 2 H2O + NAD+ + O2 -> 7,8-epoxy-(4Z,10Z)-hexadecadienoic acid + acetyl-CoA + AMP + 2 H+ + H2O2 + NADH + PPi  (cytosol)
   Genes: ard-1 or ech-1.1 or ech-1.2 or acox-3 or C37H5.13 or F25E2.3 or T05E7.1 or ech-6 or acs-20 or dhs-28 or hadb-1 or B0272.3 or W09D6.1 or acox-1.1 or acox-1.2 or acox-1.3 or acox-1.4 or acs-1 or acs-2 or acaa-2 or acs-11 or acs-21 or C24A3.4 or ZK892.4

23. 3-hydroxyacyl-CoA dehydrogenase (7,8-epoxy-(4Z,10Z)-hexadecadienoic acid), EC 1.1.1.35, 1.3.3.6, 2.3.1.176, 2.3.1.16, 3.1.2.2, 4.2.1.17, 5.1.99.4, 6.2.1.-
   7,8-epoxy-(4Z,10Z)-hexadecadienoic acid + ATP + CoA + 2 H2O + NAD+ + O2 -> 5,6-epoxy-(8Z)-tetradecenoic acid + acetyl-CoA + AMP + H2O2 + NADH + PPi  (cytosol)
   Genes: ard-1 or ech-1.1 or ech-1.2 or acox-3 or C37H5.13 or F25E2.3 or T05E7.1 or ech-6 or acs-20 or dhs-28 or hadb-1 or B0272.3 or W09D6.1 or acox-1.1 or acox-1.2 or acox-1.3 or acox-1.4 or acs-1 or acs-2 or acaa-2 or acs-11 or acs-21

24. unspecific monooxygenase (arachidonate), EC 1.14.14.1
   arachidonate + FADH2 + O2 -> 11,12-EET + FAD + H2O  (cytosol)
   Genes: cyp-13A1 or cyp-13A10 or cyp-13A11 or cyp-13A2 or cyp-13A3 or cyp-13A4 or cyp-13A5 or cyp-13A6 or cyp-13A7 or cyp-13A8 or cyp-33A1 or cyp-33C2 or cyp-33C4 or cyp-33B1 or cyp-33D1 or cyp-33D3 or cyp-33C1 or cyp-33C11 or cyp-33C3 or cyp-33C5 or cyp-33C6 or cyp-33C7 or cyp-33C8 or cyp-33C9
   Evidence: PMID 8651708

25. unspecific monooxygenase (arachidonate), EC 1.14.14.1
   arachidonate + H+ + NADPH + O2 -> 14,15-EET + H2O + NADP+  (cytosol)
   Genes: cyp-13A1 or cyp-13A10 or cyp-13A11 or cyp-13A2 or cyp-13A3 or cyp-13A4 or cyp-13A5 or cyp-13A6 or cyp-13A7 or cyp-13A8 or cyp-33A1 or cyp-33C2 or cyp-33C4 or cyp-33B1 or cyp-33D1 or cyp-33D3 or cyp-33C1 or cyp-33C11 or cyp-33C3 or cyp-33C5 or cyp-33C6 or cyp-33C7 or cyp-33C8 or cyp-33C9

26. 14,15-EET hydrolase, EC 3.3.2.9, 3.3.2.10
   14,15-EET + H2O -> 14,15-DHET  (cytosol)
   Genes: W01A11.1

27. 3-hydroxyacyl-CoA dehydrogenase (14,15-EET), EC 1.1.1.35, 1.3.3.6, 2.3.1.176, 2.3.1.16, 3.1.2.2, 4.2.1.17, 5.1.99.4, 6.2.1.-
   14,15-EET + ATP + CoA + 2 H2O + NAD+ + O2 -> 12,13-epoxy-(6Z,9Z)-octadecadienoic acid + acetyl-CoA + AMP + H2O2 + NADH + PPi  (cytosol)
   Genes: ard-1 or ech-1.1 or ech-1.2 or acox-3 or C37H5.13 or F25E2.3 or T05E7.1 or ech-6 or acs-20 or dhs-28 or hadb-1 or B0272.3 or W09D6.1 or acox-1.1 or acox-1.2 or acox-1.3 or acox-1.4 or acs-1 or acs-2 or acaa-2 or acs-11 or acs-21 or C24A3.4 or ZK892.4

28. 3-hydroxyacyl-CoA dehydrogenase (12,13-epoxy-(6Z,9Z)-octadecadienoic acid), EC 1.1.1.35, 1.3.3.6, 2.3.1.176, 2.3.1.16, 3.1.2.2, 4.2.1.17, 5.1.99.4, 6.2.1.-
   12,13-epoxy-(6Z,9Z)-octadecadienoic acid + ATP + CoA + 2 H2O + NAD+ + O2 -> 10,11-epoxy-(4Z,7Z)-hexadecadienoic acid + acetyl-CoA + AMP + 2 H+ + H2O2 + NADH + PPi  (cytosol)
   Genes: ard-1 or ech-1.1 or ech-1.2 or acox-3 or C37H5.13 or F25E2.3 or T05E7.1 or ech-6 or acs-20 or dhs-28 or hadb-1 or B0272.3 or W09D6.1 or acox-1.1 or acox-1.2 or acox-1.3 or acox-1.4 or acs-1 or acs-2 or acaa-2 or acs-11 or acs-21 or C24A3.4 or ZK892.4

29. 3-hydroxyacyl-CoA dehydrogenase (10,11-epoxy-(4Z,7Z)-hexadecadienoic acid), EC 1.1.1.35, 1.3.3.6, 2.3.1.176, 2.3.1.16, 3.1.2.2, 4.2.1.17, 5.1.99.4, 6.2.1.-
   10,11-epoxy-(4Z,7Z)-hexadecadienoic acid + ATP + CoA + 2 H2O + NAD+ + NADPH + O2 -> 8,9-epoxy-(5Z)-tetradecenoic acid + acetyl-CoA + AMP + H+ + H2O2 + NADH + NADP+ + PPi  (cytosol)
   Genes: ard-1 or ech-1.1 or ech-1.2 or acox-3 or C37H5.13 or F25E2.3 or T05E7.1 or ech-6 or acs-20 or dhs-28 or hadb-1 or B0272.3 or W09D6.1 or acox-1.1 or acox-1.2 or acox-1.3 or acox-1.4 or acs-1 or acs-2 or acaa-2 or acs-11 or acs-21 or C24A3.4 or ZK892.4

30. unspecific monooxygenase (arachidonate), EC 1.14.14.1
   arachidonate + FADH2 + O2 -> 14,15-EET + FAD + H2O  (cytosol)
   Genes: cyp-13A1 or cyp-13A10 or cyp-13A11 or cyp-13A2 or cyp-13A3 or cyp-13A4 or cyp-13A5 or cyp-13A6 or cyp-13A7 or cyp-13A8 or cyp-33A1 or cyp-33C2 or cyp-33C4 or cyp-33B1 or cyp-33D1 or cyp-33D3 or cyp-33C1 or cyp-33C11 or cyp-33C3 or cyp-33C5 or cyp-33C6 or cyp-33C7 or cyp-33C8 or cyp-33C9
   Evidence: PMID 8651708

31. unspecific monooxygenase (arachidonate), EC 1.14.14.1
   arachidonate + FADH2 + O2 -> 14,15-EET + FAD + H2O  (endoplasmic reticulum)
   Genes: cyp-13A1 or cyp-13A10 or cyp-13A11 or cyp-13A2 or cyp-13A3 or cyp-13A4 or cyp-13A5 or cyp-13A6 or cyp-13A7 or cyp-13A8 or cyp-33A1 or cyp-33C2 or cyp-33C4 or cyp-33B1 or cyp-33D1 or cyp-33D3 or cyp-33C1 or cyp-33C11 or cyp-33C3 or cyp-33C5 or cyp-33C6 or cyp-33C7 or cyp-33C8 or cyp-33C9
   Evidence: PMID 8651708

32. Glutathione: 5-HPETE oxidoreductase, EC 1.11.1.9
   5(S)-HPETE + 2 GSH -> 5(S)-HETE + GSSG + H2O  (mitochondria)
   Genes: prdx-6 or gpx-6 or gpx-7 or gpx-3 or gpx-5

33. Carbonyl Reductase (NADPH), EC 1.1.1.184
   5(S)-HETE + NADP+ <-> 5-oxo-ETE + H+ + NADPH  (mitochondria)
   Genes: dhs-13
   Evidence: PMID 1326548, 7929234

34. Arachidonate 12-Lipoxygenase, EC 1.13.11.31
   2 5-oxo-ETE + O2 -> 2 5-oxo-12-HETE  (mitochondria)
   Evidence: PMID 1326548, 7929234

35. Carbonyl Reductase (NADPH), EC 1.1.1.184
   leukotriene B4 + NADP+ <-> 5-oxo-12-HETE + H+ + NADPH  (mitochondria)
   Genes: dhs-13
   Evidence: PMID 1326548, 7929234

36. carbonyl reductase (NADPH) (5,12-DiHETE), EC 1.1.1.184
   5,12-DiHETE + NADP+ <-> 5-oxo-12-HETE + H+ + NADPH  (cytosol)
   Genes: dhs-13 or F20G2.1 or F20G2.2 or ZK697.14 or dhs-12 or dhs-31 or C55A6.3 or C55A6.4 or C55A6.6 or C55A6.7 or sdz-8
   Evidence: PMID 7929234, 1326548

37. 5-oxo-12-HETE to 5-oxo-6-trans-LTB4 conversion
   5-oxo-12-HETE <-> 5-oxo-6-trans-LTB4  (cytosol)
   Evidence: PMID 1326548, 7929234

38. Carbonyl Reductase (NADPH), EC 1.1.1.184
   leukotriene B4 + NADP+ <-> 5-oxo-12-HETE + H+ + NADPH  (cytosol)
   Genes: F20G2.1 or F20G2.2 or ZK697.14 or dhs-12 or dhs-31 or C55A6.3 or C55A6.4 or C55A6.6 or C55A6.7 or sdz-8
   Evidence: PMID 1326548, 7929234

39. (15S)-15-Hydroxy-5,8,11-cis-13-trans-icosatetraenoate:NADP+ 15-oxidoreductase, EC 1.1.1.232
   15(S)-HETE + NADP+ -> 15-oxoETE + H+ + NADPH  (cytosol)

40. (15S)-15-Hydroxy-5,8,11-cis-13-trans-icosatetraenoate:NAD+ 15-oxidoreductase, EC 1.1.1.232
   15(S)-HETE + NAD+ -> 15-oxoETE + H+ + NADH  (cytosol)

41. unspecific monooxygenase (11,12,15-THETA), EC 1.14.14.1
   11,12,15-THETA <-> 15H-11,12-EETA + H2O  (cytosol)
   Genes: cyp-13A1 or cyp-13A10 or cyp-13A11 or cyp-13A2 or cyp-13A3 or cyp-13A4 or cyp-13A5 or cyp-13A6 or cyp-13A7 or cyp-13A8 or cyp-33A1 or cyp-33C2 or cyp-33C4 or cyp-33B1 or cyp-33D1 or cyp-33D3 or cyp-33C1 or cyp-33C11 or cyp-33C3 or cyp-33C5 or cyp-33C6 or cyp-33C7 or cyp-33C8 or cyp-33C9

42. unspecific monooxygenase (15(S)-HPETE), EC 1.14.14.1
   15(S)-HPETE <-> 15H-11,12-EETA  (cytosol)
   Genes: cyp-13A1 or cyp-13A10 or cyp-13A11 or cyp-13A2 or cyp-13A3 or cyp-13A4 or cyp-13A5 or cyp-13A6 or cyp-13A7 or cyp-13A8 or cyp-33A1 or cyp-33C2 or cyp-33C4 or cyp-33B1 or cyp-33D1 or cyp-33D3 or cyp-33C1 or cyp-33C11 or cyp-33C3 or cyp-33C5 or cyp-33C6 or cyp-33C7 or cyp-33C8 or cyp-33C9

43. unspecific monooxygenase (11,14,15-THETA), EC 1.14.14.1
   11,14,15-THETA <-> 11h-14,15-EETA + H2O  (cytosol)
   Genes: cyp-13A1 or cyp-13A10 or cyp-13A11 or cyp-13A2 or cyp-13A3 or cyp-13A4 or cyp-13A5 or cyp-13A6 or cyp-13A7 or cyp-13A8 or cyp-33A1 or cyp-33C2 or cyp-33C4 or cyp-33B1 or cyp-33D1 or cyp-33D3 or cyp-33C1 or cyp-33C11 or cyp-33C3 or cyp-33C5 or cyp-33C6 or cyp-33C7 or cyp-33C8 or cyp-33C9

44. unspecific monooxygenase (11h-14,15-EETA), EC 1.14.14.1
   11h-14,15-EETA <-> 15(S)-HPETE  (cytosol)
   Genes: cyp-13A1 or cyp-13A10 or cyp-13A11 or cyp-13A2 or cyp-13A3 or cyp-13A4 or cyp-13A5 or cyp-13A6 or cyp-13A7 or cyp-13A8 or cyp-33A1 or cyp-33C2 or cyp-33C4 or cyp-33B1 or cyp-33D1 or cyp-33D3 or cyp-33C1 or cyp-33C11 or cyp-33C3 or cyp-33C5 or cyp-33C6 or cyp-33C7 or cyp-33C8 or cyp-33C9

45. Glutathione: 15-HPETE oxidoreductase, EC 1.11.1.9
   15(S)-HETE + GSSG + H2O <-> 15(S)-HPETE + 2 GSH  (cytosol)
   Genes: prdx-6 or gpx-6 or gpx-7 or gpx-3 or gpx-5

46. Glutathione: 5-HPETE oxidoreductase, EC 1.11.1.9
   5(S)-HPETE + 2 GSH -> 5(S)-HETE + GSSG + H2O  (cytosol)
   Genes: prdx-6 or gpx-6 or gpx-7 or gpx-3 or gpx-5

47. carbonyl reductase (NADPH) (5(S)-HETE), EC 1.1.1.184
   5(S)-HETE + NADP+ <-> 5-oxo-ETE + H+ + NADPH  (cytosol)
   Genes: dhs-13 or F20G2.1 or F20G2.2 or ZK697.14 or dhs-12 or dhs-31 or C55A6.3 or C55A6.4 or C55A6.6 or C55A6.7 or sdz-8
   Evidence: PMID 1326548, 7929234

48. glutathione transferase (GSH), EC 2.5.1.18
   GSH + hepoxilin A3 <-> hepoxilin A3-c  (cytosol)
   Genes: C02D5.4 or gst-44 or gsto-2 or gst-1 or gst-10 or gst-23 or gst-25 or gst-42 or gst-11 or W10C8.4 or gst-34 or gst-35 or gstk-1
   Evidence: PMID 9755286

49. microsomal epoxide hydrolase ((5S,6S)-epoxy-(15R)-hydroxy-ETE), EC 3.3.2.9, 3.3.2.10
   (5S,6S)-epoxy-(15R)-hydroxy-ETE + H2O <-> 15-epi-lipoxin A4  (cytosol)
   Genes: W01A11.1
   Evidence: PMID 11323741, 9870464

50. microsomal epoxide hydrolase ((5S,6S)-epoxy-(15R)-hydroxy-ETE), EC 3.3.2.9, 3.3.2.10
   (5S,6S)-epoxy-(15R)-hydroxy-ETE + H2O <-> 15-epi-lipoxin A4  (peroxisome)
   Genes: W01A11.1
   Evidence: PMID 11323741, 9870464

51. microsomal epoxide hydrolase ((5S,6S)-epoxy-(15R)-hydroxy-ETE), EC 3.3.2.9, 3.3.2.10
   (5S,6S)-epoxy-(15R)-hydroxy-ETE + H2O <-> 15-epi-lipoxin A4  (endoplasmic reticulum)
   Genes: W01A11.1
   Evidence: PMID 11323741, 9870464

52. microsomal epoxide hydrolase ((5S,6S)-epoxy-(15R)-hydroxy-ETE), EC 3.3.2.9, 3.3.2.10
   (5S,6S)-epoxy-(15R)-hydroxy-ETE + H2O <-> 15-epi-lipoxin B4  (cytosol)
   Genes: W01A11.1
   Evidence: PMID 11323741, 9870464

53. microsomal epoxide hydrolase ((5S,6S)-epoxy-(15R)-hydroxy-ETE), EC 3.3.2.9, 3.3.2.10
   (5S,6S)-epoxy-(15R)-hydroxy-ETE + H2O <-> 15-epi-lipoxin B4  (peroxisome)
   Genes: W01A11.1
   Evidence: PMID 11323741, 9870464

54. microsomal epoxide hydrolase ((5S,6S)-epoxy-(15R)-hydroxy-ETE), EC 3.3.2.9, 3.3.2.10
   (5S,6S)-epoxy-(15R)-hydroxy-ETE + H2O <-> 15-epi-lipoxin B4  (endoplasmic reticulum)
   Genes: W01A11.1
   Evidence: PMID 11323741, 9870464

55. microsomal epoxide hydrolase (5,6-epoxytetraene), EC 3.3.2.9, 3.3.2.10
   5,6-epoxytetraene + H2O <-> lipoxin B4  (cytosol)
   Genes: W01A11.1
   Evidence: PMID 11323741, 9870464

56. microsomal epoxide hydrolase (5,6-epoxytetraene), EC 3.3.2.9, 3.3.2.10
   5,6-epoxytetraene + H2O <-> lipoxin B4  (nucleus)
   Genes: W01A11.1
   Evidence: PMID 11323741, 9870464

57. microsomal epoxide hydrolase (5,6-epoxytetraene), EC 3.3.2.9, 3.3.2.10
   5,6-epoxytetraene + H2O <-> lipoxin B4  (endoplasmic reticulum)
   Genes: W01A11.1
   Evidence: PMID 11323741, 9870464

58. microsomal epoxide hydrolase (5,6-epoxytetraene), EC 3.3.2.9, 3.3.2.10
   5,6-epoxytetraene + H2O <-> lipoxin B4  (peroxisome)
   Genes: W01A11.1
   Evidence: PMID 11323741, 9870464

59. microsomal epoxide hydrolase (5,6-epoxytetraene), EC 3.3.2.9, 3.3.2.10
   5,6-epoxytetraene + H2O <-> lipoxin A4  (cytosol)
   Genes: W01A11.1
   Evidence: PMID 9870464, 11323741

60. microsomal epoxide hydrolase (5,6-epoxytetraene), EC 3.3.2.9, 3.3.2.10
   5,6-epoxytetraene + H2O <-> lipoxin A4  (nucleus)
   Genes: W01A11.1
   Evidence: PMID 9870464, 11323741

61. microsomal epoxide hydrolase (5,6-epoxytetraene), EC 3.3.2.9, 3.3.2.10
   5,6-epoxytetraene + H2O <-> lipoxin A4  (endoplasmic reticulum)
   Genes: W01A11.1
   Evidence: PMID 9870464, 11323741

62. microsomal epoxide hydrolase (5,6-epoxytetraene), EC 3.3.2.9, 3.3.2.10
   5,6-epoxytetraene + H2O <-> lipoxin A4  (peroxisome)
   Genes: W01A11.1
   Evidence: PMID 9870464, 11323741

63. 12(S)-HETE oxidation
   12(S)-HETE + NADP+ -> 12-oxoETE + H+ + NADPH  (cytosol)

64. 12-HPETE hydroxymutase, EC 5.4.4.-
   12(S)-HPETE <-> hepoxilin B3  (cytosol)

65. Hepoxilin B3 hydrolase
   H2O + hepoxilin B3 <-> trioxilin B3  (cytosol)

66. 12-HPETE hydroxymutase, EC 1.11.1.9
   12(S)-HPETE <-> hepoxilin A3  (cytosol)
   Genes: prdx-6 or gpx-6 or gpx-7 or gpx-3 or gpx-5
   Evidence: PMID 9837935, 3942774, 2377602, 10224163

67. microsomal epoxide hydrolase (hepoxilin A3), EC 3.3.2.9, 3.3.2.10
   H2O + hepoxilin A3 <-> trioxilin A3  (cytosol)
   Genes: W01A11.1
   Evidence: PMID 3942774

68. 12-HPETE hydroxymutase, EC 1.11.1.9
   12(S)-HPETE <-> hepoxilin A3  (extracellular)
   Genes: prdx-6 or gpx-6 or gpx-7 or gpx-3 or gpx-5
   Evidence: PMID 9837935, 3942774, 2377602, 10224163

69. 12-HPETE hydroxymutase, EC 1.11.1.9
   12(S)-HPETE <-> hepoxilin A3  (peroxisome)
   Genes: prdx-6 or gpx-6 or gpx-7 or gpx-3 or gpx-5
   Evidence: PMID 9837935, 3942774, 2377602, 10224163

70. glutathione transferase (GSH), EC 2.5.1.18
   GSH + hepoxilin A3 <-> hepoxilin A3-c  (peroxisome)
   Genes: C02D5.4 or gst-44 or gsto-2 or gst-1 or gst-10 or gst-23 or gst-25 or gst-42 or gst-11 or W10C8.4 or gst-34 or gst-35 or gstk-1
   Evidence: PMID 9755286

71. microsomal epoxide hydrolase (hepoxilin A3), EC 3.3.2.9, 3.3.2.10
   H2O + hepoxilin A3 <-> trioxilin A3  (peroxisome)
   Genes: W01A11.1
   Evidence: PMID 3942774

72. 12-HPETE hydroxymutase, EC 1.11.1.9
   12(S)-HPETE <-> hepoxilin A3  (endoplasmic reticulum)
   Genes: prdx-6 or gpx-6 or gpx-7 or gpx-3 or gpx-5
   Evidence: PMID 9837935, 3942774, 2377602, 10224163

73. glutathione transferase (GSH), EC 2.5.1.18
   GSH + hepoxilin A3 <-> hepoxilin A3-c  (endoplasmic reticulum)
   Genes: C02D5.4 or gst-44 or gsto-2 or gst-1 or gst-10 or gst-23 or gst-25 or gst-42 or gst-11 or W10C8.4 or gst-34 or gst-35 or gstk-1
   Evidence: PMID 9755286

74. microsomal epoxide hydrolase (hepoxilin A3), EC 3.3.2.9, 3.3.2.10
   H2O + hepoxilin A3 <-> trioxilin A3  (endoplasmic reticulum)
   Genes: W01A11.1
   Evidence: PMID 3942774

75. 12(S)-HETE reduction, EC 1.3.1.-
   12(S)-HETE + H+ + NADH <-> 12-hetre + NAD+  (cytosol)
   Genes: let-767 or stdh-1 or stdh-2 or stdh-3 or stdh-4 or art-1

76. fatty acid amide hydrolase (arachidonate), EC 3.5.1.99
   arachidonate + glycerol + 5 H+ -> 2 H2O + noladin-ether  (cytosol)
   Genes: faah-1 or faah-2

77. palmitoyl-CoA hydrolase (arachidonyl-CoA), EC 3.1.2.2, 3.1.2.22
   arachidonoyl-CoA + H2O -> arachidonate + CoA + H+  (peroxisome)
   Genes: T05E7.1 or ppt-1 or C31H5.6
   Evidence: PMID 10092594, 6151837

78. Unspecific Monooxygenase, EC 1.14.14.1
   arachidonate + FADH2 + O2 -> 11,12-EET + FAD + H2O  (endoplasmic reticulum)
   Genes: cyp-13A1 or cyp-13A10 or cyp-13A11 or cyp-13A2 or cyp-13A3 or cyp-13A4 or cyp-13A5 or cyp-13A6 or cyp-13A7 or cyp-13A8 or cyp-33A1 or cyp-33C2 or cyp-33C4 or cyp-33B1 or cyp-33D1 or cyp-33D3 or cyp-33C1 or cyp-33C11 or cyp-33C3 or cyp-33C5 or cyp-33C6 or cyp-33C7 or cyp-33C8 or cyp-33C9
   Evidence: PMID 8651708

79. Carbonyl Reductase (NADPH), EC 1.1.1.184
   5(S)-HETE + NADP+ <-> 5-oxo-ETE + H+ + NADPH  (peroxisome)
   Genes: dhs-13
   Evidence: PMID 1326548, 7929234

80. Arachidonate 12-Lipoxygenase, EC 1.13.11.31
   2 5-oxo-ETE + O2 -> 2 5-oxo-12-HETE  (peroxisome)
   Evidence: PMID 1326548, 7929234

81. Carbonyl Reductase (NADPH), EC 1.1.1.184
   leukotriene B4 + NADP+ <-> 5-oxo-12-HETE + H+ + NADPH  (peroxisome)
   Genes: dhs-13
   Evidence: PMID 1326548, 7929234

82. Leukotriene-B4 20-Monooxygenase, EC 1.14.14.94
   H+ + leukotriene B4 + NADPH + O2 -> 5,12,20-TriHETE + H2O + NADP+  (cytosol)
   Evidence: PMID 10224163, 2377602, 9837935

83. Glutathione Peroxidase, EC 1.11.1.9
   12(S)-HPETE <-> hepoxilin A3  (mitochondria)
   Genes: gpx-6 or gpx-7 or gpx-3
   Evidence: PMID 10224163, 2377602, 3942774, 9837935

84. Glutathione Transferase, EC 2.5.1.18
   GSH + hepoxilin A3 <-> hepoxilin A3-c  (mitochondria)
   Genes: gst-42 or gstk-1
   Evidence: PMID 9755286

85. Glutathione Peroxidase, EC 1.11.1.9
   12(S)-HPETE <-> hepoxilin A3  (nucleus)
   Genes: gpx-6 or gpx-7
   Evidence: PMID 10224163, 2377602, 3942774, 9837935

86. Arachidonate 12-Lipoxygenase, EC 1.13.11.31
   2 5(S)-HETE + O2 -> 2 leukotriene B4  (nucleus)
   Evidence: PMID 1326548, 7929234

87. Arachidonate 12-Lipoxygenase, EC 1.13.11.31
   2 5(S)-HETE + O2 -> 2 leukotriene B4  (peroxisome)
   Evidence: PMID 1326548, 7929234